Spermidine biosynthesis in Marinactinospora thermotolerans DSM 45154

Class: Amine and polyamine biosynthesis. Proteins placed by automatic annotation (unreviewed entries).

Sub-pathway: spermidine from putrescine
Step 1 of 1: spermidine synthase (EC 2.5.1.16). Genes: speE (SAMN02745673_02766, A0A1T4RKZ9)
  S-adenosyl 3-(methylsulfanyl)propylamine + putrescine = S-methyl-5'-thioadenosine + spermidine + H(+) [RHEA:12721]
